Gemmobacter-aquarius (paromita98/RECONSTRUCTION-OF-GENOME-SCALE-METABOLIC-MODEL): unsaturated, even numbered fatty acid beta-oxidation
Organism: Paragemmobacter aquarius
29 reactions and 2 genes.

1. 3-Hydroxypropionyl-CoA hydro-lyase, EC 4.2.1.17
   3-Hydroxypropanoyl-CoA <-> H2O + Acrylyl-CoA  (cytosol)
   Genes: NZ_CP028918_1_3273665_3275830
   KEGG R03045; MetaNetX MNXR100691

2. (S)-3-Hydroxybutanoyl-CoA 3-epimerase, EC 5.1.2.3
   (S)-3-Hydroxybutyryl-CoA <-> (R)-3-Hydroxybutanoyl-CoA  (cytosol)
   Genes: NZ_CP028918_1_3273671_3275827
   KEGG R03276; MetaNetX MNXR108069

3. 3-cis-Dodecenoyl-CoA delta3-cis-delta2-trans-isomerase, EC 5.3.3.8
   (3Z)-Dodecenoyl-CoA <-> H+ + (2E)-Dodecenoyl-CoA  (cytosol)
   Genes: NZ_CP028918_1_3273665_3275830
   KEGG R04100; MetaNetX MNXR108657

4. (S)-3-Hydroxydodecanoyl-CoA hydro-lyase, EC 4.2.1.17
   (S)-3-Hydroxydodecanoyl-CoA <-> H2O + (2E)-Dodecenoyl-CoA  (cytosol)
   Genes: NZ_CP028918_1_3273665_3275830
   KEGG R04170; MetaNetX MNXR97890

5. 3-Hydroxyisopentyl-CoA hydro-lyase, EC 4.2.1.17
   3-Hydroxyisovaleryl-CoA <-> H2O + H+ + Dimethylacryloyl-CoA  (cytosol)
   Genes: NZ_CP028918_1_3273665_3275830
   KEGG R04137; MetaNetX MNXR97882

6. (2S,3S)-3-Hydroxy-2-methylbutanoyl-CoA hydro-liase, EC 4.2.1.17
   2-methyl-3-hydroxy-butyryl-CoA <-> H2O + Tiglyl-CoA  (cytosol)
   Genes: NZ_CP028918_1_3273665_3275830
   KEGG R04204; MetaNetX MNXR97894

7. Enoyl-CoA-hydratase-1, EC 4.2.1.17
   H2O + H+ + Tiglyl-CoA <-> 3-Hydroxy-2-methyl-butyryl-CoA  (cytosol)
   Genes: NZ_CP028918_1_3273665_3275830

8. (S)-3-Hydroxyisobutyryl-CoA hydro-lyase, EC 4.2.1.17
   H2O + Methacrylyl-CoA <-> (S)-3-Hydroxyisobutyryl-CoA  (cytosol)
   Genes: NZ_CP028918_1_3273665_3275830
   MetaNetX MNXR97885

9. (S)-3-Hydroxyhexadecanoyl-CoA hydro-lyase, EC 4.2.1.17
   (S)-3-Hydroxyhexadecanoyl-CoA <-> H2O + (2E)-Hexadecenoyl-CoA  (cytosol)
   Genes: NZ_CP028918_1_3273665_3275830
   KEGG R04738; MetaNetX MNXR97892

10. (S)-3-Hydroxytetradecanoyl-CoA hydro-lyase, EC 4.2.1.17
   (S)-3-Hydroxytetradecanoyl-CoA <-> H2O + (2E)-Tetradecenoyl-CoA  (cytosol)
   Genes: NZ_CP028918_1_3273665_3275830
   KEGG R04740; MetaNetX MNXR97891

11. (S)-Hydroxydecanoyl-CoA hydro-lyase, EC 4.2.1.17
   (S)-Hydroxydecanoyl-CoA <-> H2O + (2E)-Decenoyl-CoA  (cytosol)
   Genes: NZ_CP028918_1_3273665_3275830
   KEGG R04744; MetaNetX MNXR97889

12. (S)-Hydroxyoctanoyl-CoA hydro-lyase, EC 4.2.1.17
   (S)-Hydroxyoctanoyl-CoA <-> H2O + (2E)-Octenoyl-CoA  (cytosol)
   Genes: NZ_CP028918_1_3273665_3275830
   KEGG R04746; MetaNetX MNXR97888

13. (S)-Hydroxyhexanoyl-CoA hydro-lyase, EC 4.2.1.17
   (S)-Hydroxyhexanoyl-CoA <-> H2O + (2E)-Hexenoyl-CoA  (cytosol)
   Genes: NZ_CP028918_1_3273665_3275830
   KEGG R04749; MetaNetX MNXR97886

14. cis,cis-3,6-Dodecadienoyl-CoA delta3-cis-delta2-trans-isomerase, EC 5.3.3.8
   cis,cis-3,6-Dodecadienoyl-CoA <-> trans,cis-Lauro-2,6-dienoyl-CoA  (cytosol)
   Genes: NZ_CP028918_1_3273665_3275830
   KEGG R04756; MetaNetX MNXR109096

15. cis-2-Methyl-5-isopropylhexa-2,5-dienoyl-CoA hydro-lyase, EC 4.2.1.17
   H2O + cis-2-Methyl-5-isopropylhexa-2,5-dienoyl-CoA <-> 3-Hydroxy-2,6-dimethyl-5-methylene-heptanoyl-CoA  (cytosol)
   Genes: NZ_CP028918_1_3273665_3275830
   KEGG R06411; MetaNetX MNXR110228

16. trans-2-Methyl-5-isopropylhexa-2,5-dienoyl-CoA hydro-lyase, EC 4.2.1.17
   H2O + trans-2-Methyl-5-isopropylhexa-2,5-dienoyl-CoA <-> 3-Hydroxy-2,6-dimethyl-5-methylene-heptanoyl-CoA  (cytosol)
   Genes: NZ_CP028918_1_3273665_3275830
   KEGG R06412; MetaNetX MNXR110229

17. (3S)-3-hydroxyacyl-CoA hydro-lyase, EC 4.2.1.17
   H2O + 5-Carboxy-2-pentenoyl-CoA <-> H+ + (3S)-3-Hydroxyadipyl-CoA  (cytosol)
   Genes: NZ_CP028918_1_3273665_3275830
   MetaNetX MNXR110666

18. (3S)-3-Hydroxyacyl-CoA hydro-lyase, EC 4.2.1.17
   (S)-3-Hydroxyacyl-CoA <-> H2O + trans-2-Enoyl-CoA  (cytosol)
   Genes: NZ_CP028918_1_3273665_3275830
   KEGG R02685; MetaNetX MNXR107667

19. (3R)-3-Hydroxyacyl-CoA hydro-lyase, EC 4.2.1.17
   (R)-3-Hydroxyacyl-CoA <-> H2O + cis-2,3-Dehydroacyl-CoA  (cytosol)
   Genes: NZ_CP028918_1_3273665_3275830
   KEGG R03224; MetaNetX MNXR108030

20. (S)-3-Hydroxycapryloyl-CoA 3-epimerase, EC 5.1.2.3
   (S)-3-Hydroxycapryloyl-CoA <-> (R)-3-Hydroxycapryloyl-CoA  (cytosol)
   Genes: NZ_CP028918_1_3273671_3275827

21. rxn07679, EC 4.2.1.17
   3-Hydroxy-OPC8-CoA <-> H2O + trans-2-Enoyl-OPC8-CoA  (cytosol)
   Genes: NZ_CP028918_1_3273665_3275830
   KEGG R07889; MetaNetX MNXR111472

22. rxn07683, EC 4.2.1.17
   3-Hydroxy-OPC6-CoA <-> H2O + trans-2-Enoyl-OPC6-CoA  (cytosol)
   Genes: NZ_CP028918_1_3273665_3275830
   KEGG R07893; MetaNetX MNXR111476

23. rxn07687, EC 4.2.1.17
   3-Hydroxy-OPC4-CoA <-> H2O + trans-2-Enoyl-OPC4-CoA  (cytosol)
   Genes: NZ_CP028918_1_3273665_3275830
   KEGG R07897; MetaNetX MNXR111480

24. 3-hydroxy-5-methylhex-4-enoyl-CoA hydro-lyase, EC 4.2.1.17
   H2O + (2E)-5-Methylhexa-2,4-dienoyl-CoA <-> 3-Hydroxy-5-methylhex-4-enoyl-CoA  (cytosol)
   Genes: NZ_CP028918_1_3273665_3275830
   KEGG R08093; MetaNetX MNXR111672

25. 3-hydroxyacyl-CoA dehydratase (3-hydroxyoctadecanoyl-CoA), EC 4.2.1.17
   (S)-3-Hydroxyoctadecanoyl-CoA <-> H2O + (2E)-Octadecenoyl-CoA  (cytosol)
   Genes: NZ_CP028918_1_3273665_3275830

26. hexadecenoyl-coa cis-trans isomerization, EC 5.3.3.8
   Hexadecenoyl-CoA -> H+ + (2E)-Hexadecenoyl-CoA  (cytosol)
   Genes: NZ_CP028918_1_3273665_3275830

27. Octadecenoyl-coa cis-trans isomerization, EC 5.3.3.8
   Octadecenoyl-CoA -> (2E)-Octadecenoyl-CoA  (cytosol)
   Genes: NZ_CP028918_1_3273665_3275830

28. tetradecenoyl-coa cis-trans isomerization, EC 5.3.3.8
   Tetradecenoyl-CoA -> H+ + (2E)-Tetradecenoyl-CoA  (cytosol)
   Genes: NZ_CP028918_1_3273665_3275830

29. Enoyl-CoA hydratase, EC 4.2.1.17
   H2O + H+ + Methacrylyl-CoA <-> 3-Hydroxyisobutyryl-CoA  (cytosol)
   Genes: NZ_CP028918_1_3273665_3275830